Organism: Azotobacter vinelandii DJ. Proteins placed by automatic annotation (unreviewed entries).

Other members. Genes: nifE (Avin_01450, C1DH03), nifN (Avin_01470, C1DH04), vnfN (Avin_02750, C1DI39), vnfE (Avin_02770, C1DI40), nifB (Avin_51010, C1DMB1)

Pathway: Fe-Mo cofactor biosynthesis (cofactor biosynthesis) in Azotobacter vinelandii DJ.
